Organism: Manihot esculenta
Source: MapMan bin assignment (MapMan store resource 540)

Genes assigned to this bin (7):
LOC110609242 LOC110619640 LOC110619780 LOC110624574 LOC110627887 LOC110629716 manes.07g040800

MapMan bin: Vesicle trafficking > multi-pathway trafficking regulation > vesicle tethering > RAB-GTPase membrane association > RAB-GTPase GDP-dissociation inhibitor (RAB-GDI)
Identifier: 22.5.2.4.2
Parent bin: Vesicle trafficking > multi-pathway trafficking regulation > vesicle tethering > RAB-GTPase membrane association
